Reactions with no subsystem in Candidatus Phytoplasma australiense
Subsystem of KBase model GCF_000069925.1, a genome-scale metabolic model of Candidatus Phytoplasma australiense. It holds 180 reactions and 113 genes.

reaction | equation | compartment | EC | gene rule | PMID
DNA replication | => DNA replication | cytosol | - | PAA_RS01040 and PAA_RS00005 and PAA_RS01045 and PAA_RS02925 and PAA_RS00600 and PAA_RS02480 and PAA_RS00010 and PAA_RS00710 and PAA_RS01895 and PAA_RS03860 and PAA_RS02980 and PAA_RS00740 and PAA_RS01495 and PAA_RS03935 and PAA_RS03650 and PAA_RS03755 and PAA_RS03460 and PAA_RS00820 and PAA_RS02880 and PAA_RS03315 and PAA_RS02515 | -
GramPositiveBiomass auto biomass | 41.2914 ATP + 0.00793966 NAD + 0.00793966 NADP + 0.00793966 CoA + 0.00793966 FAD + 0.00793966 Pyridoxal phosphate + 0.00793966 S-Adenosyl-L-methionine + 0.261005 L-Glutamate + 0.00793966 Heme + 0.00793966 Mn2+ + 0.409331 Glycine + 0.00793966 Zn2+ + 0.267561 L-Alanine + 0.0424026 GTP + 0.323695 L-Lysine + 0.148326 L-Aspartate + 0.00793966 GSH + 0.00793966 Sulfate + 0.193398 L-Arginine + 0.0261242 CTP + 0.261005 L-Glutamine + 0.216753 L-Serine + 0.00793966 TPP + 0.00793966 Cu2+ + 0.113498 L-Methionine + 0.0282247 UTP + 0.00793966 Ca2+ + 0.0544956 L-Tryptophan + 0.176189 L-Phenylalanine + 41.257 H+ + 0.11104 L-Tyrosine + 0.056954 L-Cysteine + 0.00793966 Tetrahydrofolate + 0.00793966 Cl- + 0.34746 L-Leucine + 0.0195146 dATP + 0.00793966 Putrescine + 0.0819482 L-Histidine + 0.161028 L-Proline + 0.148326 L-Asparagine + 0.00793966 Co2+ + 0.307716 L-Valine + 0.186842 L-Threonine + 0.00793966 Calomide + 0.00793966 10-Formyltetrahydrofolate + 0.00793966 K+ + 0.00793966 Riboflavin + 0.00736503 dGTP + 0.00793966 Mg + 0.00793966 Spermidine + 0.270429 L-Isoleucine + 0.00793966 5-Methyltetrahydrofolate + 0.00736503 dCTP + 0.0195146 TTP + 0.00793966 Siroheme + 0.00180606 Bactoprenyl diphosphate + 0.00793966 Fe2+ + 0.00793966 fe3 + 0.00180606 tcam + 0.00793966 ACP + 0.00793966 2-Demethylmenaquinone 8 + 0.00793966 Menaquinone 8 + 0.00858713 phosphatidylethanolamine dioctadecanoyl + 0.00858713 Phosphatidylglycerol dioctadecanoyl + 0.00793966 Ubiquinone-8 + 0.00180606 Peptidoglycan polymer (n subunits) + 0.00180606 glycerol teichoic acid (n=45), linked, unsubstituted + 0.00180606 glycerol teichoic acid (n=45), linked, D-ala substituted + 0.00180606 glycerol teichoic acid (n=45), linked, glucose substituted + 0.00858713 Diisoheptadecanoylphosphatidylethanolamine + 0.00858713 Dianteisoheptadecanoylphosphatidylethanolamine + 0.00858713 Diisoheptadecanoylphosphatidylglycerol + 0.00858713 Dianteisoheptadecanoylphosphatidylglycerol + 0.00180606 Stearoyllipoteichoic acid (n=24), linked, unsubstituted + 0.00180606 Isoheptadecanoyllipoteichoic acid (n=24), linked, unsubstituted + 0.00180606 Anteisoheptadecanoyllipoteichoic acid (n=24), linked, unsubstituted + 0.00180606 Stearoyllipoteichoic acid (n=24), linked, glucose substituted + 0.00180606 Isoheptadecanoyllipoteichoic acid (n=24), linked, glucose substituted + 0.00180606 Anteisoheptadecanoyllipoteichoic acid (n=24), linked, glucose substituted + 0.00180606 Stearoyllipoteichoic acid (n=24), linked, N-acetyl-D-glucosamine + 0.00180606 Isoheptadecanoyllipoteichoic acid (n=24), linked, N-acetyl-D-glucosamine + 0.00180606 Anteisoheptadecanoyllipoteichoic acid (n=24), linked, N-acetyl-D-glucosamine + 0.00180606 Stearoyllipoteichoic acid (n=24), linked, D-alanine substituted + 0.00180606 Isoheptadecanoyllipoteichoic acid (n=24), linked, D-alanine substituted + 0.00180606 Anteisoheptadecanoyllipoteichoic acid (n=24), linked, D-alanine substituted + 0.00858713 Stearoylcardiolipin (B. subtilis) + 0.00858713 Isoheptadecanoylcardiolipin (B. subtilis) + 0.00858713 Anteisoheptadecanoylcardiolipin (B. subtilis) + Protein biosynthesis + DNA replication + RNA transcription => 45.354 H2O + 41.257 ADP + 41.2491 Phosphate + 0.184906 PPi + 0.00793966 Dimethylbenzimidazole + 0.00793966 Cobinamide + Biomass + 0.00793966 apo-ACP + 0.00722423 Peptidoglycan polymer (n-1 subunits) | cytosol | - | - | -
Teichoic acid (D-alanine substituted) export | Prenol-45n teichoic acid-alanine substituted + Peptidoglycan polymer (n-1 subunits) => H+ + Undecaprenylphosphate + glycerol teichoic acid (n=45), linked, D-ala substituted | cytosol | 3.6.3.40 | - | -
Teichoic acid (unsubstituted) export | Prenol-45n teichoic acid + Peptidoglycan polymer (n-1 subunits) => H+ + Undecaprenylphosphate + glycerol teichoic acid (n=45), linked, unsubstituted | cytosol | 3.6.3.40 | - | -
Teichoic acid (glucose substituted) export | Prenol-45n teichoic acid-glucose substituted + Peptidoglycan polymer (n-1 subunits) => H+ + Undecaprenylphosphate + glycerol teichoic acid (n=45), linked, glucose substituted | cytosol | 3.6.3.40 | - | -
Peptidoglycan subunit synthesis | Undecaprenyl-diphospho-N-acetylmuramoyl--N-acetylglucosamine-L-ala-D-glu-meso-2-6-diaminopimeloyl-D-ala-D-ala + Peptidoglycan polymer (n-1 subunits) => Bactoprenyl diphosphate + Peptidoglycan polymer (n subunits) | cytosol | - | - | -
aminopeptidase | H2O + gly-asp-L <=> Glycine + L-Aspartate | cytosol | 3.4.13.18 | PAA_RS02630 or PAA_RS00635 | -
Gly-Phe aminopeptidase | H2O + Gly-Phe <=> Glycine + L-Phenylalanine | cytosol | 3.4.11.2 | PAA_RS02630 or PAA_RS00635 | -
aminopeptidase | H2O + L-alanylglycine <=> Glycine + L-Alanine | cytosol | 3.4.13.18 | PAA_RS02630 or PAA_RS00635 | -
Gly-Try aminopeptidase | H2O + Gly-Tyr <=> Glycine + L-Tyrosine | cytosol | 3.4.11.2 | PAA_RS02630 or PAA_RS00635 | -
aminopeptidase | H2O + Gly-Gln <=> Glycine + L-Glutamine | cytosol | 3.4.13.18 | PAA_RS02630 or PAA_RS00635 | -
Gly-Cys aminopeptidase | H2O + Gly-Cys <=> Glycine + L-Cysteine | cytosol | 3.4.11.2 | PAA_RS02630 or PAA_RS00635 | -
methionyl aminopeptidase | H2O + gly-glu-L <=> L-Glutamate + Glycine | cytosol | - | PAA_RS02630 or PAA_RS00635 | -
methionyl aminopeptidase | H2O + ala-L-glu-L <=> L-Glutamate + L-Alanine | cytosol | - | PAA_RS02630 or PAA_RS00635 | -
methionyl aminopeptidase | H2O + ala-L-Thr-L <=> L-Alanine + L-Threonine | cytosol | - | PAA_RS02630 or PAA_RS00635 | -
aminopeptidase | H2O + Ala-Gln <=> L-Alanine + L-Glutamine | cytosol | 3.4.13.18 | PAA_RS02630 or PAA_RS00635 | -
aminopeptidase | H2O + ala-L-asp-L <=> L-Alanine + L-Aspartate | cytosol | 3.4.13.18 | PAA_RS02630 or PAA_RS00635 | -
aminopeptidase | H2O + Ala-His <=> L-Alanine + L-Histidine | cytosol | 3.4.13.18 | PAA_RS02630 or PAA_RS00635 | -
methionyl aminopeptidase | H2O + H+ + met-L-ala-L <=> L-Alanine + L-Methionine | cytosol | - | PAA_RS02630 or PAA_RS00635 | -
rxn00281 | Acetyl-CoA + L-Alanine => CoA + 2-Amino-4-oxopentanoate | cytosol | 2.3.1.- | - | -
aminopeptidase | H2O + Gly-Met <=> Glycine + L-Methionine | cytosol | 3.4.13.18 | PAA_RS02630 or PAA_RS00635 | -
Gly-Leu aminopeptidase | H2O + Gly-Leu <=> Glycine + L-Leucine | cytosol | 3.4.11.2 | PAA_RS02630 or PAA_RS00635 | -
methionyl aminopeptidase | H2O + gly-asn-L <=> Glycine + L-Asparagine | cytosol | - | PAA_RS02630 or PAA_RS00635 | -
Threonine dehydrogenase | NADH + Acetate + Glycine + 2 H+ => H2O + NAD + L-Threonine | cytosol | - | - | -
L-Aspartate:ammonia ligase (ADP-forming) | ATP + NH3 + L-Aspartate => ADP + Phosphate + H+ + L-Asparagine | cytosol | 6.3.1.4 | - | -
para-aminobenzoate synthetase component II | L-Glutamine + Chorismate => Pyruvate + L-Glutamate + H+ + ABEE | cytosol | - | - | -
methyisocitrate lyase, mitochondrial | Pyruvate + Succinate => 2-Methylcitrate | cytosol | 4.1.3.30 | - | -
2-Acetolactate pyruvate-lyase (carboxylating) | Pyruvate + 2-Hydroxyethyl-ThPP => TPP + ALCTT | cytosol | 2.2.1.6 | - | -
anteisopentadecanoyl-glycerol-3-phosphate O-acyltransferase | Glycerol-3-phosphate + fa4coa => CoA + 1-anteisopentadecanoyl-sn-glycerol 3-phosphate | cytosol | 2.3.1.15 | PAA_RS02970 and PAA_RS01285 | -
anteisopentadecanoyl-1-acylglycerol-3-phosphate O-acyltransferase | fa4coa + 1-anteisopentadecanoyl-sn-glycerol 3-phosphate => CoA + H+ + 1,2-dianteisopentadecanoyl-sn-glycerol 3-phosphate | cytosol | 2.3.1.51 | PAA_RS00415 | -
anteisopentadecanoyl-phosphatidate cytidylyltransferase | CTP + 1,2-dianteisopentadecanoyl-sn-glycerol 3-phosphate <=> PPi + H+ + CDP-1,2-dianteisopentadecanoylglycerol | cytosol | 2.7.7.41 | PAA_RS02380 | -
anteisopentadecanoyl-CDPdiacylglycerol-serine O-phosphatidyltransferase | L-Serine + CDP-1,2-dianteisopentadecanoylglycerol => CMP + 2 H+ + Dianteisopentadecanoylphosphatidylserine | cytosol | 2.7.8.8 | PAA_RS02940 | -
anteisopentadecanoyl-phosphatidylserine decarboxylase | 2 H+ + Dianteisopentadecanoylphosphatidylserine <=> CO2 + Dianteisopentadecanoylphosphatidylethanolamine | cytosol | 4.1.1.65 | PAA_RS02945 | -
anteisopentadecanoyl-CDPdiacylglycerol:sn-glycerol-3-phosphate 3-phosphatidyltransferase | Glycerol-3-phosphate + CDP-1,2-dianteisopentadecanoylglycerol <=> CMP + Dianteisopentadecanoylphosphatidylglycerophosphate | cytosol | 2.7.8.5 | PAA_RS03870 | -
methionyl aminopeptidase | H2O + gly-pro-L => Glycine + L-Proline | cytosol | - | PAA_RS02630 or PAA_RS00635 | -
stearoyl-1-acylglycerol-3-phosphate O-acyltransferase | H+ + strcoa + 1-octadecanoyl-sn-glycerol 3-phosphate => CoA + 1,2-dioctadecanoyl-sn-glycerol 3-phosphate | cytosol | 2.3.1.51 | PAA_RS00415 | -
isopentadecanoyl-glycerol-3-phosphate O-acyltransferase | Glycerol-3-phosphate + fa3coa => CoA + 1-isopentadecanoyl-sn-glycerol 3-phosphate | cytosol | 2.3.1.15 | PAA_RS02970 and PAA_RS01285 | -
isopentadecanoyl-1-acylglycerol-3-phosphate O-acyltransferase | fa3coa + 1-isopentadecanoyl-sn-glycerol 3-phosphate => CoA + H+ + 1,2-diisopentadecanoyl-sn-glycerol 3-phosphate | cytosol | 2.3.1.51 | PAA_RS00415 | -
isopentadecanoyl-phosphatidate cytidylyltransferase | CTP + 1,2-diisopentadecanoyl-sn-glycerol 3-phosphate <=> PPi + H+ + CDP-1,2-diisopentadecanoylglycerol | cytosol | 2.7.7.41 | PAA_RS02380 | -
isopentadecanoyl-CDPdiacylglycerol:sn-glycerol-3-phosphate 3-phosphatidyltransferase | Glycerol-3-phosphate + CDP-1,2-diisopentadecanoylglycerol <=> CMP + Diisopentadecanoylphosphatidylglycerophosphate | cytosol | 2.7.8.5 | PAA_RS03870 | -
isopentadecanoyl-CDPdiacylglycerol-serine O-phosphatidyltransferase | L-Serine + CDP-1,2-diisopentadecanoylglycerol => CMP + 2 H+ + Diisopentadecanoylphosphatidylserine | cytosol | 2.7.8.8 | PAA_RS02940 | -
isopentadecanoyl-phosphatidylserine decarboxylase | 2 H+ + Diisopentadecanoylphosphatidylserine <=> CO2 + Diisopentadecanoylphosphatidylethanolamine | cytosol | 4.1.1.65 | PAA_RS02945 | -
guanylate kinase (GMP:dATP) | H+ + dATP + GMP <=> GDP + dADP | cytosol | - | PAA_RS00495 | -
RNA transcription | => RNA transcription | cytosol | - | PAA_RS03135 and PAA_RS02550 and PAA_RS03395 and PAA_RS02875 and PAA_RS02605 and PAA_RS03130 and PAA_RS03220 and PAA_RS02965 and PAA_RS02840 | -
aminopeptidase | H2O + Ala-Leu => L-Alanine + L-Leucine | cytosol | 3.4.13.18 | PAA_RS02630 or PAA_RS00635 | -
Protein biosynthesis | => Protein biosynthesis | cytosol | - | PAA_RS02460 and PAA_RS03125 and PAA_RS02285 and PAA_RS02775 and PAA_RS00465 and PAA_RS03410 and PAA_RS02670 and PAA_RS03415 and PAA_RS02695 and PAA_RS00745 and PAA_RS02540 and PAA_RS02485 and PAA_RS02745 and PAA_RS02740 and PAA_RS00730 and PAA_RS02725 and PAA_RS02785 and PAA_RS00735 and PAA_RS03145 and PAA_RS02660 and PAA_RS00425 and PAA_RS02645 and PAA_RS02230 and PAA_RS02680 and PAA_RS02290 and PAA_RS00490 and PAA_RS00630 and PAA_RS02295 and PAA_RS02620 and PAA_RS03250 and PAA_RS02685 and PAA_RS02345 and PAA_RS02765 and PAA_RS03150 and PAA_RS02750 and PAA_RS02225 and PAA_RS02730 and PAA_RS03120 and PAA_RS00155 and PAA_RS00115 and PAA_RS02700 and PAA_RS02400 and PAA_RS03140 and PAA_RS02710 and PAA_RS02270 and PAA_RS02720 and PAA_RS00470 and PAA_RS02655 and PAA_RS02555 and PAA_RS03225 and PAA_RS02600 and PAA_RS02705 and PAA_RS02235 and PAA_RS02650 and PAA_RS00695 and PAA_RS02545 and PAA_RS02665 and PAA_RS02900 and PAA_RS02615 and PAA_RS02520 and PAA_RS02690 and PAA_RS01620 and PAA_RS02715 and PAA_RS02280 and PAA_RS02675 and PAA_RS02800 and PAA_RS02735 and PAA_RS02610 and PAA_RS02465 and PAA_RS02505 | -
isotetradecanoyl-glycerol-3-phosphate O-acyltransferase | Glycerol-3-phosphate + fa1coa => CoA + 1-isotetradecanoyl-sn-glycerol 3-phosphate | cytosol | 2.3.1.15 | PAA_RS02970 and PAA_RS01285 | -
isotetradecanoyl-1-acylglycerol-3-phosphate O-acyltransferase | fa1coa + 1-isotetradecanoyl-sn-glycerol 3-phosphate => CoA + H+ + 1,2-diisotetradecanoyl-sn-glycerol 3-phosphate | cytosol | 2.3.1.51 | PAA_RS00415 | -
isotetradecanoyl-phosphatidate cytidylyltransferase | CTP + 1,2-diisotetradecanoyl-sn-glycerol 3-phosphate <=> PPi + H+ + CDP-1,2-diisotetradecanoylglycerol | cytosol | 2.7.7.41 | PAA_RS02380 | -
isotetradecanoyl-CDPdiacylglycerol-serine O-phosphatidyltransferase | L-Serine + CDP-1,2-diisotetradecanoylglycerol => CMP + 2 H+ + Diisotetradecanoylphosphatidylserine | cytosol | 2.7.8.8 | PAA_RS02940 | -
isotetradecanoyl-phosphatidylserine decarboxylase | 2 H+ + Diisotetradecanoylphosphatidylserine <=> CO2 + Diisotetradecanoylphosphatidylethanolamine | cytosol | 4.1.1.65 | PAA_RS02945 | -
isotetradecanoyl-CDPdiacylglycerol:sn-glycerol-3-phosphate 3-phosphatidyltransferase | Glycerol-3-phosphate + CDP-1,2-diisotetradecanoylglycerol <=> CMP + Diisotetradecanoylphosphatidylglycerophosphate | cytosol | 2.7.8.5 | PAA_RS03870 | -
myristoyl-glycerol-3-phosphate O-acyltransferase | Glycerol-3-phosphate + Myristoyl-CoA => CoA + 1-tetradecanoyl-sn-glycerol 3-phosphate | cytosol | 2.3.1.15 | PAA_RS02970 and PAA_RS01285 | -
myristoyl-1-acylglycerol-3-phosphate O-acyltransferase | H+ + Myristoyl-CoA + 1-tetradecanoyl-sn-glycerol 3-phosphate => CoA + 1,2-ditetradecanoyl-sn-glycerol 3-phosphate | cytosol | 2.3.1.51 | PAA_RS00415 | -
rxn04132 | H2O + 5-Hydroxyisourate => CO2 + H+ + (R)-Allantoin | cytosol | - | - | -
isohexadecanoyl-glycerol-3-phosphate O-acyltransferase | Glycerol-3-phosphate + fa6coa => CoA + 1-isohexadecanoyl-sn-glycerol 3-phosphate | cytosol | 2.3.1.15 | PAA_RS02970 and PAA_RS01285 | -
isohexadecanoyl-1-acylglycerol-3-phosphate O-acyltransferase | fa6coa + 1-isohexadecanoyl-sn-glycerol 3-phosphate => CoA + H+ + 1,2-diisohexadecanoyl-sn-glycerol 3-phosphate | cytosol | 2.3.1.51 | PAA_RS00415 | -
isohexadecanoyl-phosphatidate cytidylyltransferase | CTP + 1,2-diisohexadecanoyl-sn-glycerol 3-phosphate <=> PPi + H+ + CDP-1,2-diisohexadecanoylglycerol | cytosol | 2.7.7.41 | PAA_RS02380 | -
isohexadecanoyl-CDPdiacylglycerol-serine O-phosphatidyltransferase | L-Serine + CDP-1,2-diisohexadecanoylglycerol => CMP + 2 H+ + Diisohexadecanoylphosphatidylserine | cytosol | 2.7.8.8 | PAA_RS02940 | -
isohexadecanoyl-phosphatidylserine decarboxylase | 2 H+ + Diisohexadecanoylphosphatidylserine <=> CO2 + Diisohexadecanoylphosphatidylethanolamine | cytosol | 4.1.1.65 | PAA_RS02945 | -
isohexadecanoyl-CDPdiacylglycerol:sn-glycerol-3-phosphate 3-phosphatidyltransferase | Glycerol-3-phosphate + CDP-1,2-diisohexadecanoylglycerol <=> CMP + Diisohexadecanoylphosphatidylglycerophosphate | cytosol | 2.7.8.5 | PAA_RS03870 | -
glycerol-3-phosphate: acyl-coa acyltransferase (16:0) | H+ + Glycerol-3-phosphate + Palmitoyl-CoA => CoA + 1-hexadecanoyl-sn-glycerol 3-phosphate | cytosol | 2.3.1.15 | PAA_RS02970 and PAA_RS01285 | -
palmitoyl-1-acylglycerol-3-phosphate O-acyltransferase | Palmitoyl-CoA + 1-hexadecanoyl-sn-glycerol 3-phosphate => CoA + 1,2-dihexadecanoyl-sn-glycerol 3-phosphate | cytosol | 2.3.1.51 | PAA_RS00415 | -
D-glucose-6-phosphate aldose-ketose-isomerase | D-glucose-6-phosphate <=> D-fructose-6-phosphate | cytosol | 5.3.1.9 | PAA_RS00810 | -
Glucosamine-6-phosphate deaminase | NH3 + D-fructose-6-phosphate => H2O + D-Glucosamine1-phosphate | cytosol | - | - | -
Dihydrolipoamide:NAD+ oxidoreductase | NAD + Dihydrolipoamide <=> NADH + H+ + Lipoamide | cytosol | 1.8.1.4 | PAA_RS03290 | -
rxn04133 | H2O + 5-Hydroxyisourate => CO2 + H+ + Allantoin | cytosol | - | - | -
L-aspartate:NADP+ oxidoreductase (deaminating) | NADPH + NH3 + Oxaloacetate + H+ => H2O + NADP + L-Aspartate | cytosol | 1.4.1.21 | - | -
TECA4S | H2O + 30 UDP-glucose + 30 UDP-N-acetyl-D-galactosamine => 30 UDP + 30 H+ + 30 UMP + tcam | cytosol | - | - | -
(S)-2-Aceto-2-hydroxybutanoate pyruvate-lyase (carboxylating) | 2-Oxobutyrate + 2-Hydroxyethyl-ThPP => TPP + 2-Aceto-2-hydroxybutanoate | cytosol | 2.2.1.6 | - | -
2-Deoxyuridine,2-oxoglutarate:oxygen oxidoreductase (2'-hydroxylating) | CO2 + Succinate + Uridine => O2 + 2-Oxoglutarate + Deoxyuridine | cytosol | 1.14.11.3 | - | -
rxn00050 | 2 Hydantoin-propionate => O2 + 2 H+ + 2 4-Imidazolone-5-propanoate | cytosol | 1.14.13.- | - | -
Uridine triphosphate:AMP phosphotransferase | ADP + UDP => AMP + UTP + H+ | cytosol | 2.7.4.10 | - | -
stearoyl-cardiolipin synthase | 2 Phosphatidylglycerol dioctadecanoyl => Glycerol + Stearoylcardiolipin (B. subtilis) | cytosol | - | - | -
Allantoin amidohydrolase | Allantoate => H2O + Allantoin | cytosol | 3.5.2.5 | - | -
CDP-glycerol:poly(glycerophosphate) glycerophosphotransferase | 45 CDPglycerol + N-Acetyl-beta-D-mannosaminyl-1,4-N-acetyl-D- glucosaminyldiphosphoundecaprenol => 45 CMP + 45 H+ + Prenol-45n teichoic acid | cytosol | 2.7.8.12 | - | -
Poly(glycerol-phosphate) alpha-glucosyltransferase | 45 UDP-glucose + Prenol-45n teichoic acid => 45 UDP + Prenol-45n teichoic acid-glucose substituted | cytosol | 2.4.1.52 | - | -
D-alanine-poly(phosphoribitol) ligase | 45 ATP + 45 D-Alanine + Prenol-45n teichoic acid => 45 PPi + 45 AMP + 90 H+ + Prenol-45n teichoic acid-alanine substituted | cytosol | 6.1.1.13 | - | -
coproporphyrinogen oxidase | 2 O2 + 2 H+ + CoproporphyrinogenIII => 2 CO2 + 2 H2O2 + ProtoporphyrinogenIX | cytosol | - | - | -
2-octaprenyl-6-methoxyphenol hydroxylase | O2 + 2-Octaprenyl-6-methoxyphenol => H2O + 2-Octaprenyl-6-methoxy-1,4-benzoquinone | cytosol | - | - | -
rxn12008 | Isopentenyldiphosphate + all-trans-Heptaprenyl diphosphate => PPi + H+ + Farnesylfarnesylgeraniol | cytosol | 2.5.1.- | - | -
rxn12060 | 2 S-Adenosyl-homocysteine + 2 H+ + Theophylline => 2 S-Adenosyl-L-methionine + XAN | cytosol | - | - | -
Nitrogen:(NAD) oxidoreductase (N2O-forming) | H2O + NAD + N2 => NADH + H+ + Nitrous oxide | cytosol | 1.7.99.6 | - | -
AKO | CO2 + Succinate + FADH2 => H2O + FAD + 2-Oxoglutarate + H+ | cytosol | - | - | -
L-Arginine,NADPH:oxygen oxidoreductase (nitric-oxide-forming) | 2 H2O + NADP + H+ + 2 Citrulline + 2 NO => NADPH + 3 O2 + 2 L-Arginine | cytosol | 1.14.13.39 | - | -
stearoyl-UDP-glucosyltransferase (monoglucosyl) | UDP-glucose + 1,2-Diacyl-sn-glycerol dioctadecanoyl => UDP + Monoglucosyl-1,2 distearoylglycerol | cytosol | - | - | -
stearoyl-UDP-glucosyltransferase (diglucosyl) | UDP-glucose + Monoglucosyl-1,2 distearoylglycerol => UDP + Diglucosyl-1,2 distearoylglycerol | cytosol | - | - | -
stearoyl-lipoteichoic acid synthesis (n=24), linked, unsubstituted | 24 CDPglycerol + Diglucosyl-1,2 distearoylglycerol => 24 CMP + 24 H+ + Stearoyllipoteichoic acid (n=24), linked, unsubstituted | cytosol | 2.7.8.12 | - | -
stearoyl-lipoteichoic acid synthesis (n=24), linked, glucose substituted | 24 UDP-glucose + Stearoyllipoteichoic acid (n=24), linked, unsubstituted => 24 UDP + Stearoyllipoteichoic acid (n=24), linked, glucose substituted | cytosol | 2.4.1.52 | - | -
stearoyl-lipoteichoic acid synthesis (n=24), linked, N-acetylglucosamine substituted | 24 UDP-N-acetylglucosamine + Stearoyllipoteichoic acid (n=24), linked, unsubstituted => 24 UDP + Stearoyllipoteichoic acid (n=24), linked, N-acetyl-D-glucosamine | cytosol | 2.7.8.- | - | -
stearoyl-lipoteichoic acid synthesis (n=24), unlinked, D-alanine substituted | 24 ATP + 24 D-Alanine + Stearoyllipoteichoic acid (n=24), linked, unsubstituted => 24 PPi + 24 AMP + 48 H+ + Stearoyllipoteichoic acid (n=24), linked, D-alanine substituted | cytosol | - | - | -
(S)-2-methylbutanoyl-CoA:oxygen 2,3-oxidoreductase | 2 H2O + 2 Tiglyl-CoA => O2 + 2 2-Methylbutyryl-CoA | cytosol | 1.3.99.2 | - | -
2-methylbutanoyl-CoA:[acyl-carrier-protein] transferase | 2-Methylbutyryl-CoA + ACP => CoA + H+ + 2-methylbutyryl-ACP | cytosol | 2.3.1.0 | - | -
4-methyl-3-oxo-hexanoyl-ACP:malonyl-[acyl-carrier-protein] C-acyltransferase (decarboxylating) | Malonyl-acyl-carrierprotein- + 2-methylbutyryl-ACP => CO2 + ACP + 4-methyl-3-oxo-hexanoyl-ACP | cytosol | 2.3.1.0 | - | -
3-methylbutanoyl-CoA:[acyl-carrier-protein] transferase | Isovaleryl-CoA + ACP => CoA + H+ + isovaleryl-ACP | cytosol | 2.3.1.0 | - | -
3-methylbutanoyl-ACP:malonyl-[acyl-carrier-protein] C-acyltransferase (decarboxylating) | Malonyl-acyl-carrierprotein- + isovaleryl-ACP => CO2 + ACP + 5-methyl-3-oxo-hexanoyl-ACP | cytosol | 2.3.1.0 | - | -
5-methyl-3-oxo-hexanoyl-ACP:NADP+ oxidoreductase | NADPH + H+ + 5-methyl-3-oxo-hexanoyl-ACP => NADP + 5-methyl-3-hydroxy-hexanoyl-ACP | cytosol | 1.1.1.0 | - | -
5-methyl-3-hydroxy-hexanoyl-ACP hydro-lyase | 5-methyl-3-hydroxy-hexanoyl-ACP => H2O + 5-methyl-trans-hex-2-enoyl-ACP | cytosol | 4.2.1.0 | - | -
5-methyl-trans-hex-2-enoyl-ACP:NADP+ oxidoreductase (A-specific) | NADPH + H+ + 5-methyl-trans-hex-2-enoyl-ACP => NADP + 5-methyl-hexanoyl-ACP | cytosol | 1.3.1.0 | - | -
5-methyl-hexanoyl-ACP:malonyl-[acyl-carrier-protein] C-acyltransferase (decarboxylating) | Malonyl-acyl-carrierprotein- + 5-methyl-hexanoyl-ACP => CO2 + ACP + 7-methyl-3-oxo-octanoyl-ACP | cytosol | 2.3.1.0 | - | -
7-methyl-3-oxo-octanoyl-ACP:NADP+ oxidoreductase | NADPH + H+ + 7-methyl-3-oxo-octanoyl-ACP => NADP + 7-methyl-3-hydroxy-octanoyl-ACP | cytosol | 1.1.1.0 | - | -
7-methyl-3-hydroxy-octanoyl-ACP hydro-lyase | 7-methyl-3-hydroxy-octanoyl-ACP => H2O + 7-methyl-trans-oct-2-enoyl-ACP | cytosol | 4.2.1.0 | - | -
7-methyl-trans-oct-2-enoyl-ACP:NAD+ oxidoreductase (A-specific) | NADH + H+ + 7-methyl-trans-oct-2-enoyl-ACP => NAD + 7-methyl-octanoyl-ACP | cytosol | 1.3.1.0 | - | -
7-methyl-octanoyl-ACP:malonyl-[acyl-carrier-protein] C-acyltransferase (decarboxylating) | Malonyl-acyl-carrierprotein- + 7-methyl-octanoyl-ACP => CO2 + ACP + 9-methyl-3-oxo-decanoyl-ACP | cytosol | 2.3.1.0 | - | -
9-methyl-3-oxo-decanoyl-ACP:NADP+ oxidoreductase | NADPH + H+ + 9-methyl-3-oxo-decanoyl-ACP => NADP + 9-methyl-3-hydroxy-decanoyl-ACP | cytosol | 1.1.1.0 | - | -
9-methyl-3-hydroxy-decanoyl-ACP hydro-lyase | 9-methyl-3-hydroxy-decanoyl-ACP => H2O + 9-methyl-trans-dec-2-enoyl-ACP | cytosol | 4.2.1.0 | - | -
9-methyl-trans-dec-2-enoyl-ACP:NAD+ oxidoreductase (A-specific) | NADH + H+ + 9-methyl-trans-dec-2-enoyl-ACP => NAD + 9-methyl-decanoyl-ACP | cytosol | 1.3.1.0 | - | -
9-methyl-decanoyl-ACP:malonyl-[acyl-carrier-protein] C-acyltransferase (decarboxylating) | Malonyl-acyl-carrierprotein- + 9-methyl-decanoyl-ACP => CO2 + ACP + 11-methyl-3-oxo-dodecanoyl-ACP | cytosol | 2.3.1.0 | - | -
11-methyl-3-oxo-dodecanoyl-ACP:NADP+ oxidoreductase | NADPH + H+ + 11-methyl-3-oxo-dodecanoyl-ACP => NADP + 11-methyl-3-hydroxy-dodecanoyl-ACP | cytosol | 1.1.1.0 | - | -
11-methyl-3-hydroxy-dodecanoyl-ACP hydro-lyase | 11-methyl-3-hydroxy-dodecanoyl-ACP => H2O + 11-methyl-trans-dodec-2-enoyl-ACP | cytosol | 4.2.1.0 | - | -
11-methyl-trans-dodec-2-enoyl-ACP:NAD+ oxidoreductase (A-specific) | NADH + H+ + 11-methyl-trans-dodec-2-enoyl-ACP => NAD + 11-methyl-dodecanoyl-ACP | cytosol | 1.3.1.0 | - | -
11-methyl-dodecanoyl-ACP:malonyl-[acyl-carrier-protein] C-acyltransferase (decarboxylating) | Malonyl-acyl-carrierprotein- + 11-methyl-dodecanoyl-ACP => CO2 + ACP + 13-methyl-3-oxo-tetra-decanoyl-ACP | cytosol | 2.3.1.0 | - | -
13-methyl-3-oxo-tetra-decanoyl-ACP:NADP+ oxidoreductase | NADPH + H+ + 13-methyl-3-oxo-tetra-decanoyl-ACP => NADP + 13-methyl-3-hydroxy-tetra-decanoyl-ACP | cytosol | 1.1.1.0 | - | -
13-methyl-3-hydroxy-tetra-decanoyl-ACP hydro-lyase | 13-methyl-3-hydroxy-tetra-decanoyl-ACP => H2O + 13-methyl-trans-tetra-dec-2-enoyl-ACP | cytosol | 4.2.1.0 | - | -
13-methyl-trans-tetra-dec-2-enoyl-ACP:NAD+ oxidoreductase (A-specific) | NADH + H+ + 13-methyl-trans-tetra-dec-2-enoyl-ACP => NAD + 13-methyl-tetra-decanoyl-ACP | cytosol | 1.3.1.0 | - | -
13-methyl-tetra-decanoyl-ACP:malonyl-[acyl-carrier-protein] C-acyltransferase (decarboxylating) | Malonyl-acyl-carrierprotein- + 13-methyl-tetra-decanoyl-ACP => CO2 + ACP + 15-methyl-3-oxo-hexa-decanoyl-ACP | cytosol | 2.3.1.0 | - | -
15-methyl-3-oxo-hexa-decanoyl-ACP:NADP+ oxidoreductase | NADPH + H+ + 15-methyl-3-oxo-hexa-decanoyl-ACP => NADP + 15-methyl-3-hydroxy-hexa-decanoyl-ACP | cytosol | 1.1.1.0 | - | -
15-methyl-3-hydroxy-hexa-decanoyl-ACP hydro-lyase | 15-methyl-3-hydroxy-hexa-decanoyl-ACP => H2O + 15-methyl-trans-hexa-dec-2-enoyl-ACP | cytosol | 4.2.1.0 | - | -
15-methyl-trans-hexa-dec-2-enoyl-ACP:NADP+ oxidoreductase (A-specific) | NADPH + H+ + 15-methyl-trans-hexa-dec-2-enoyl-ACP => NADP + 15-methyl-hexa-decanoyl-ACP | cytosol | 1.3.1.0 | - | -
15-methyl-hexa-decanoyl-ACP:[acyl-carrier-protein] transferase | CoA + 2 H+ + 15-methyl-hexa-decanoyl-ACP => fa11coa + ACP | cytosol | 2.3.1.0 | - | -
isoheptadecanoyl-glycerol-3-phosphate O-acyltransferase | Glycerol-3-phosphate + fa11coa => CoA + 1-isoheptadecanoyl-sn-glycerol 3-phosphate | cytosol | 2.3.1.15 | PAA_RS02970 and PAA_RS01285 | -
isoheptadecanoyl-1-acylglycerol-3-phosphate O-acyltransferase | fa11coa + 1-isoheptadecanoyl-sn-glycerol 3-phosphate => CoA + H+ + 1,2-diisoheptadecanoyl-sn-glycerol 3-phosphate | cytosol | 2.3.1.51 | PAA_RS00415 | -
isoheptadecanoyl-phosphatidate cytidylyltransferase | CTP + 1,2-diisoheptadecanoyl-sn-glycerol 3-phosphate <=> PPi + H+ + CDP-1,2-diisoheptadecanoylglycerol | cytosol | 2.7.7.41 | PAA_RS02380 | -
isoheptadecanoyl-CDPdiacylglycerol-serine O-phosphatidyltransferase | L-Serine + CDP-1,2-diisoheptadecanoylglycerol => CMP + 2 H+ + Diisoheptadecanoylphosphatidylserine | cytosol | 2.7.8.8 | PAA_RS02940 | -
isoheptadecanoyl-phosphatidylserine decarboxylase | 2 H+ + Diisoheptadecanoylphosphatidylserine <=> CO2 + Diisoheptadecanoylphosphatidylethanolamine | cytosol | 4.1.1.65 | PAA_RS02945 | -
isoheptadecanoyl-CDPdiacylglycerol:sn-glycerol-3-phosphate 3-phosphatidyltransferase | Glycerol-3-phosphate + CDP-1,2-diisoheptadecanoylglycerol <=> CMP + Diisoheptadecanoylphosphatidylglycerophosphate | cytosol | 2.7.8.5 | PAA_RS03870 | -
isoheptadecanoyl-Phosphatidylglycerophosphate phosphohydrolase | H2O + Diisoheptadecanoylphosphatidylglycerophosphate => Phosphate + H+ + Diisoheptadecanoylphosphatidylglycerol | cytosol | 3.1.3.27 | - | -
isoheptadecanoyl-cardiolipin synthase | 2 Diisoheptadecanoylphosphatidylglycerol => Glycerol + Isoheptadecanoylcardiolipin (B. subtilis) | cytosol | - | - | -
isoheptadecanoyl-Diacylglycerol kinase | ADP + 1,2-diisoheptadecanoyl-sn-glycerol 3-phosphate => ATP + 1,2-Diisoheptadecanoyl-sn-glycerol | cytosol | 2.7.1.107 | - | -
isoheptadecanoyl-UDP-glucosyltransferase (monoglucosyl) | UDP-glucose + 1,2-Diisoheptadecanoyl-sn-glycerol => UDP + Monoglucosyl-1,2 diisoheptadecanoylglycerol | cytosol | - | - | -
isoheptadecanoyl-UDP-glucosyltransferase (diglucosyl) | UDP-glucose + Monoglucosyl-1,2 diisoheptadecanoylglycerol => UDP + Diglucosyl-1,2 diisoheptadecanoylglycerol | cytosol | - | - | -
isoheptadecanoyl-lipoteichoic acid synthesis (n=24), linked, unsubstituted | 24 CDPglycerol + Diglucosyl-1,2 diisoheptadecanoylglycerol => 24 CMP + 24 H+ + Isoheptadecanoyllipoteichoic acid (n=24), linked, unsubstituted | cytosol | 2.7.8.12 | - | -
isoheptadecanoyl-lipoteichoic acid synthesis (n=24), unlinked, D-alanine substituted | 24 ATP + 24 D-Alanine + Isoheptadecanoyllipoteichoic acid (n=24), linked, unsubstituted => 24 PPi + 24 AMP + 48 H+ + Isoheptadecanoyllipoteichoic acid (n=24), linked, D-alanine substituted | cytosol | - | - | -
isoheptadecanoyl-lipoteichoic acid synthesis (n=24), linked, N-acetylglucosamine substituted | 24 UDP-N-acetylglucosamine + Isoheptadecanoyllipoteichoic acid (n=24), linked, unsubstituted => 24 UDP + Isoheptadecanoyllipoteichoic acid (n=24), linked, N-acetyl-D-glucosamine | cytosol | 2.7.8.- | - | -
isoheptadecanoyl-lipoteichoic acid synthesis (n=24), linked, glucose substituted | 24 UDP-glucose + Isoheptadecanoyllipoteichoic acid (n=24), linked, unsubstituted => 24 UDP + Isoheptadecanoyllipoteichoic acid (n=24), linked, glucose substituted | cytosol | 2.4.1.52 | - | -
4-methyl-3-oxo-hexanoyl-ACP:NADP+ oxidoreductase | NADPH + H+ + 4-methyl-3-oxo-hexanoyl-ACP => NADP + 4-methyl-3-hydroxy-hexanoyl-ACP | cytosol | 1.1.1.0 | - | -
4-methyl-3-hydroxy-hexanoyl-ACP hydro-lyase | 4-methyl-3-hydroxy-hexanoyl-ACP => H2O + 4-methyl-trans-hex-2-enoyl-ACP | cytosol | 4.2.1.0 | - | -
4-methyl-trans-hex-2-enoyl-ACP:NADP+ oxidoreductase (A-specific) | NADPH + H+ + 4-methyl-trans-hex-2-enoyl-ACP => NADP + 4-methyl-hexanoyl-ACP | cytosol | 1.3.1.0 | - | -
4-methyl-hexanoyl-ACP:malonyl-[acyl-carrier-protein] C-acyltransferase (decarboxylating) | Malonyl-acyl-carrierprotein- + 4-methyl-hexanoyl-ACP => CO2 + ACP + 6-methyl-3-oxo-octanoyl-ACP | cytosol | 2.3.1.0 | - | -
6-methyl-3-oxo-octanoyl-ACP:NADP+ oxidoreductase | NADPH + H+ + 6-methyl-3-oxo-octanoyl-ACP => NADP + 6-methyl-3-hydroxy-octanoyl-ACP | cytosol | 1.1.1.0 | - | -
6-methyl-3-hydroxy-octanoyl-ACP hydro-lyase | 6-methyl-3-hydroxy-octanoyl-ACP => H2O + 6-methyl-trans-oct-2-enoyl-ACP | cytosol | 4.2.1.0 | - | -
6-methyl-trans-oct-2-enoyl-ACP:NAD+ oxidoreductase (A-specific) | NADH + H+ + 6-methyl-trans-oct-2-enoyl-ACP => NAD + 6-methyl-octanoyl-ACP | cytosol | 1.3.1.0 | - | -
6-methyl-octanoyl-ACP:malonyl-[acyl-carrier-protein] C-acyltransferase (decarboxylating) | Malonyl-acyl-carrierprotein- + 6-methyl-octanoyl-ACP => CO2 + ACP + 8-methyl-3-oxo-decanoyl-ACP | cytosol | 2.3.1.0 | - | -
8-methyl-3-oxo-decanoyl-ACP:NADP+ oxidoreductase | NADPH + H+ + 8-methyl-3-oxo-decanoyl-ACP => NADP + 8-methyl-3-hydroxy-decanoyl-ACP | cytosol | 1.1.1.0 | - | -
8-methyl-3-hydroxy-decanoyl-ACP hydro-lyase | 8-methyl-3-hydroxy-decanoyl-ACP => H2O + 8-methyl-trans-dec-2-enoyl-ACP | cytosol | 4.2.1.0 | - | -
8-methyl-trans-dec-2-enoyl-ACP:NAD+ oxidoreductase (A-specific) | NADH + H+ + 8-methyl-trans-dec-2-enoyl-ACP => NAD + 8-methyl-decanoyl-ACP | cytosol | 1.3.1.0 | - | -
8-methyl-decanoyl-ACP:malonyl-[acyl-carrier-protein] C-acyltransferase (decarboxylating) | Malonyl-acyl-carrierprotein- + 8-methyl-decanoyl-ACP => CO2 + ACP + 10-methyl-3-oxo-dodecanoyl-ACP | cytosol | 2.3.1.0 | - | -
10-methyl-3-oxo-dodecanoyl-ACP:NADP+ oxidoreductase | NADPH + H+ + 10-methyl-3-oxo-dodecanoyl-ACP => NADP + 10-methyl-3-hydroxy-dodecanoyl-ACP | cytosol | 1.1.1.0 | - | -
10-methyl-3-hydroxy-dodecanoyl-ACP hydro-lyase | 10-methyl-3-hydroxy-dodecanoyl-ACP => H2O + 10-methyl-trans-dodec-2-enoyl-ACP | cytosol | 4.2.1.0 | - | -
10-methyl-trans-dodec-2-enoyl-ACP:NAD+ oxidoreductase (A-specific) | NADH + H+ + 10-methyl-trans-dodec-2-enoyl-ACP => NAD + 10-methyl-dodecanoyl-ACP | cytosol | 1.3.1.0 | - | -
10-methyl-dodecanoyl-ACP:malonyl-[acyl-carrier-protein] C-acyltransferase (decarboxylating) | Malonyl-acyl-carrierprotein- + 10-methyl-dodecanoyl-ACP => CO2 + ACP + 12-methyl-3-oxo-tetra-decanoyl-ACP | cytosol | 2.3.1.0 | - | -
12-methyl-3-oxo-tetra-decanoyl-ACP:NADP+ oxidoreductase | NADPH + H+ + 12-methyl-3-oxo-tetra-decanoyl-ACP => NADP + 12-methyl-3-hydroxy-tetra-decanoyl-ACP | cytosol | 1.1.1.0 | - | -
12-methyl-3-hydroxy-tetra-decanoyl-ACP hydro-lyase | 12-methyl-3-hydroxy-tetra-decanoyl-ACP => H2O + 12-methyl-trans-tetra-dec-2-enoyl-ACP | cytosol | 4.2.1.0 | - | -
12-methyl-trans-tetra-dec-2-enoyl-ACP:NAD+ oxidoreductase (A-specific) | NADH + H+ + 12-methyl-trans-tetra-dec-2-enoyl-ACP => NAD + 12-methyl-tetra-decanoyl-ACP | cytosol | 1.3.1.0 | - | -
12-methyl-tetra-decanoyl-ACP:malonyl-[acyl-carrier-protein] C-acyltransferase (decarboxylating) | Malonyl-acyl-carrierprotein- + 12-methyl-tetra-decanoyl-ACP => CO2 + ACP + 14-methyl-3-oxo-hexa-decanoyl-ACP | cytosol | 2.3.1.0 | - | -
14-methyl-3-oxo-hexa-decanoyl-ACP:NADP+ oxidoreductase | NADPH + H+ + 14-methyl-3-oxo-hexa-decanoyl-ACP => NADP + 14-methyl-3-hydroxy-hexa-decanoyl-ACP | cytosol | 1.1.1.0 | - | -
14-methyl-3-hydroxy-hexa-decanoyl-ACP hydro-lyase | 14-methyl-3-hydroxy-hexa-decanoyl-ACP => H2O + 14-methyl-trans-hexa-dec-2-enoyl-ACP | cytosol | 4.2.1.0 | - | -
14-methyl-trans-hexa-dec-2-enoyl-ACP:NAD+ oxidoreductase (A-specific) | NADH + H+ + 14-methyl-trans-hexa-dec-2-enoyl-ACP => NAD + 14-methyl-hexa-decanoyl-ACP | cytosol | 1.3.1.0 | - | -
14-methyl-hexa-decanoyl-ACP:[acyl-carrier-protein] transferase | CoA + 2 H+ + 14-methyl-hexa-decanoyl-ACP => fa12coa + ACP | cytosol | 2.3.1.0 | - | -
anteisoheptadecanoyl-1-acylglycerol-3-phosphate O-acyltransferase | fa12coa + 1-anteisoheptadecanoyl-sn-glycerol 3-phosphate => CoA + H+ + 1,2-dianteisoheptadecanoyl-sn-glycerol 3-phosphate | cytosol | 2.3.1.51 | PAA_RS00415 | -
anteisoheptadecanoyl-phosphatidate cytidylyltransferase | CTP + 1,2-dianteisoheptadecanoyl-sn-glycerol 3-phosphate <=> PPi + H+ + CDP-1,2-dianteisoheptadecanoylglycerol | cytosol | 2.7.7.41 | PAA_RS02380 | -
anteisoheptadecanoyl-CDPdiacylglycerol-serine O-phosphatidyltransferase | L-Serine + CDP-1,2-dianteisoheptadecanoylglycerol => CMP + 2 H+ + Dianteisoheptadecanoylphosphatidylserine | cytosol | 2.7.8.8 | PAA_RS02940 | -
anteisoheptadecanoyl-phosphatidylserine decarboxylase | 2 H+ + Dianteisoheptadecanoylphosphatidylserine <=> CO2 + Dianteisoheptadecanoylphosphatidylethanolamine | cytosol | 4.1.1.65 | PAA_RS02945 | -
anteisoheptadecanoyl-CDPdiacylglycerol:sn-glycerol-3-phosphate 3-phosphatidyltransferase | Glycerol-3-phosphate + CDP-1,2-dianteisoheptadecanoylglycerol <=> CMP + Dianteisoheptadecanoylphosphatidylglycerophosphate | cytosol | 2.7.8.5 | PAA_RS03870 | -
anteisoheptadecanoyl-Phosphatidylglycerophosphate phosphohydrolase | H2O + Dianteisoheptadecanoylphosphatidylglycerophosphate => Phosphate + H+ + Dianteisoheptadecanoylphosphatidylglycerol | cytosol | 3.1.3.27 | - | -
anteisoheptadecanoyl-cardiolipin synthase | 2 Dianteisoheptadecanoylphosphatidylglycerol => Glycerol + Anteisoheptadecanoylcardiolipin (B. subtilis) | cytosol | - | - | -
anteisoheptadecanoyl-Diacylglycerol kinase | ADP + 1,2-dianteisoheptadecanoyl-sn-glycerol 3-phosphate => ATP + 1,2-Dianteisoheptadecanoyl-sn-glycerol | cytosol | 2.7.1.107 | - | -
anteisoheptadecanoyl-UDP-glucosyltransferase (monoglucosyl) | UDP-glucose + 1,2-Dianteisoheptadecanoyl-sn-glycerol => UDP + Monoglucosyl-1,2 dianteisoheptadecanoylglycerol | cytosol | - | - | -
anteisoheptadecanoyl-UDP-glucosyltransferase (diglucosyl) | UDP-glucose + Monoglucosyl-1,2 dianteisoheptadecanoylglycerol => UDP + Diglucosyl-1,2 dianteisoheptadecanoylglycerol | cytosol | - | - | -
anteisoheptadecanoyl-lipoteichoic acid synthesis (n=24), linked, unsubstituted | 24 CDPglycerol + Diglucosyl-1,2 dianteisoheptadecanoylglycerol => 24 CMP + 24 H+ + Anteisoheptadecanoyllipoteichoic acid (n=24), linked, unsubstituted | cytosol | 2.7.8.12 | - | -
anteisoheptadecanoyl-lipoteichoic acid synthesis (n=24), linked, N-acetylglucosamine substituted | 24 UDP-N-acetylglucosamine + Anteisoheptadecanoyllipoteichoic acid (n=24), linked, unsubstituted => 24 UDP + Anteisoheptadecanoyllipoteichoic acid (n=24), linked, N-acetyl-D-glucosamine | cytosol | 2.7.8.- | - | -
anteisoheptadecanoyl-lipoteichoic acid synthesis (n=24), linked, glucose substituted | 24 UDP-glucose + Anteisoheptadecanoyllipoteichoic acid (n=24), linked, unsubstituted => 24 UDP + Anteisoheptadecanoyllipoteichoic acid (n=24), linked, glucose substituted | cytosol | 2.4.1.52 | - | -
anteisoheptadecanoyl-lipoteichoic acid synthesis (n=24), unlinked, D-alanine substituted | 24 ATP + 24 D-Alanine + Anteisoheptadecanoyllipoteichoic acid (n=24), linked, unsubstituted => 24 PPi + 24 AMP + 48 H+ + Anteisoheptadecanoyllipoteichoic acid (n=24), linked, D-alanine substituted | cytosol | - | - | -
anteisoheptadecanoyl-glycerol-3-phosphate O-acyltransferase | Glycerol-3-phosphate + fa12coa => CoA + 1-anteisoheptadecanoyl-sn-glycerol 3-phosphate | cytosol | 2.3.1.15 | PAA_RS01285 and PAA_RS02970 | -
Inositol-pentakisphosphate 2-kinase | 6 ADP + Phytate => 6 ATP + L-Inositol | cytosol | - | - | -
Nucleoside triphosphatase | 3 Phosphate + 3 H+ + Guanosine => 3 H2O + GTP | cytosol | - | - | -
4-hydroxy-benzyl-alcohol dehydrogenase | NAD + 4-Hydroxy-benzylalcohol => NADH + H+ + p-Hydroxybenzaldehyde | cytosol | - | - | -
Enoyl-CoA hydratase/aldolase | Acetyl-CoA + p-Hydroxybenzaldehyde => H2O + 4-Coumaroyl-CoA | cytosol | - | - | -
hydrogen peroxide reductase (thioredoxin) | H2O2 + trdrd => 2 H2O + trdox | cytosol | 1.11.1.- | PAA_RS03720 | -
acetyl-phosphate ammonia:thioredoxin disulfide oxidoreductase(glycine-forming) | H2O + NH3 + Acetylphosphate + trdox => Phosphate + Glycine + H+ + trdrd | cytosol | 1.21.4.2 | - | -

Genes: PAA_RS01040, PAA_RS00005, PAA_RS01045, PAA_RS02925, PAA_RS00600, PAA_RS02480, PAA_RS00010, PAA_RS00710, PAA_RS01895, PAA_RS03860, PAA_RS02980, PAA_RS00740, PAA_RS01495, PAA_RS03935, PAA_RS03650, PAA_RS03755, PAA_RS03460, PAA_RS00820, PAA_RS02880, PAA_RS03315, PAA_RS02515, PAA_RS02940, PAA_RS02630, PAA_RS00635, PAA_RS03870, PAA_RS02970, PAA_RS01285, PAA_RS02380, PAA_RS00415, PAA_RS00495, PAA_RS02945, PAA_RS03135, PAA_RS02550, PAA_RS03395, PAA_RS02875, PAA_RS02605, PAA_RS03130, PAA_RS03220, PAA_RS02965, PAA_RS02840, PAA_RS02460, PAA_RS03125, PAA_RS02285, PAA_RS02775, PAA_RS00465, PAA_RS03410, PAA_RS02670, PAA_RS03415, PAA_RS02695, PAA_RS00745, PAA_RS02540, PAA_RS02485, PAA_RS02745, PAA_RS02740, PAA_RS00730, PAA_RS02725, PAA_RS02785, PAA_RS00735, PAA_RS03145, PAA_RS02660, PAA_RS00425, PAA_RS02645, PAA_RS02230, PAA_RS02680, PAA_RS02290, PAA_RS00490, PAA_RS00630, PAA_RS02295, PAA_RS02620, PAA_RS03250, PAA_RS02685, PAA_RS02345, PAA_RS02765, PAA_RS03150, PAA_RS02750, PAA_RS02225, PAA_RS02730, PAA_RS03120, PAA_RS00155, PAA_RS00115, PAA_RS02700, PAA_RS02400, PAA_RS03140, PAA_RS02710, PAA_RS02270, PAA_RS02720, PAA_RS00470, PAA_RS02655, PAA_RS02555, PAA_RS03225, PAA_RS02600, PAA_RS02705, PAA_RS02235, PAA_RS02650, PAA_RS00695, PAA_RS02545, PAA_RS02665, PAA_RS02900, PAA_RS02615, PAA_RS02520, PAA_RS02690, PAA_RS01620, PAA_RS02715, PAA_RS02280, PAA_RS02675, PAA_RS02800, PAA_RS02735, PAA_RS02610, PAA_RS02465, PAA_RS02505, PAA_RS00810, PAA_RS03290, PAA_RS03720